Sobic.003G383700 targets (part 2 of 2)
Sorghum bicolor, PlantRegMap

Method: promoter motif matches that lie in conserved elements or pass the FunTFBS conservation filter

Targets with a motif in a conserved element, continued:
Sobic.003G420100, Sobic.003G420700, Sobic.003G421201, Sobic.003G427100, Sobic.003G428500, Sobic.003G429800, Sobic.003G430700, Sobic.003G430900, Sobic.003G432500, Sobic.003G433500, Sobic.003G433750, Sobic.003G434200, Sobic.003G434700, Sobic.003G436500, Sobic.003G439400, Sobic.003G440600, Sobic.003G442300, Sobic.003G442400, Sobic.003G442800, Sobic.003G445300, Sobic.003G445800, Sobic.004G000500, Sobic.004G003700, Sobic.004G005900, Sobic.004G007700,
Sobic.004G010600, Sobic.004G010900, Sobic.004G011000, Sobic.004G011300, Sobic.004G011433, Sobic.004G016500, Sobic.004G017700, Sobic.004G018300, Sobic.004G020000, Sobic.004G020401, Sobic.004G027700, Sobic.004G027800, Sobic.004G028100, Sobic.004G028500, Sobic.004G028800, Sobic.004G028900, Sobic.004G030000, Sobic.004G030100, Sobic.004G030400, Sobic.004G030600, Sobic.004G031100, Sobic.004G031900, Sobic.004G033200, Sobic.004G033300, Sobic.004G034700,
Sobic.004G035900, Sobic.004G036300, Sobic.004G037100, Sobic.004G038100, Sobic.004G038400, Sobic.004G039100, Sobic.004G039200, Sobic.004G040000, Sobic.004G040100, Sobic.004G041500, Sobic.004G041700, Sobic.004G041900, Sobic.004G042100, Sobic.004G042700, Sobic.004G043600, Sobic.004G044100, Sobic.004G047100, Sobic.004G047200, Sobic.004G048900, Sobic.004G049000, Sobic.004G050400, Sobic.004G051600, Sobic.004G053100, Sobic.004G054400, Sobic.004G057700,
Sobic.004G057900, Sobic.004G058100, Sobic.004G066300, Sobic.004G066800, Sobic.004G067050, Sobic.004G069400, Sobic.004G069500, Sobic.004G070500, Sobic.004G073600, Sobic.004G075900, Sobic.004G076100, Sobic.004G077100, Sobic.004G078000, Sobic.004G079000, Sobic.004G079600, Sobic.004G079700, Sobic.004G079800, Sobic.004G080000, Sobic.004G080300, Sobic.004G080901, Sobic.004G082050, Sobic.004G082101, Sobic.004G083300, Sobic.004G083600, Sobic.004G084400,
Sobic.004G085200, Sobic.004G085400, Sobic.004G085600, Sobic.004G086400, Sobic.004G087500, Sobic.004G088300, Sobic.004G091200, Sobic.004G093100, Sobic.004G095200, Sobic.004G099500, Sobic.004G104250, Sobic.004G104600, Sobic.004G104900, Sobic.004G107300, Sobic.004G107600, Sobic.004G111000, Sobic.004G113700, Sobic.004G116050, Sobic.004G127900, Sobic.004G128633, Sobic.004G133600, Sobic.004G134500, Sobic.004G138450, Sobic.004G141200, Sobic.004G144150,
Sobic.004G146500, Sobic.004G146800, Sobic.004G147500, Sobic.004G150200, Sobic.004G150400, Sobic.004G151200, Sobic.004G154200, Sobic.004G155100, Sobic.004G155700, Sobic.004G155800, Sobic.004G156200, Sobic.004G156666, Sobic.004G158200, Sobic.004G158600, Sobic.004G158700, Sobic.004G162900, Sobic.004G163300, Sobic.004G165900, Sobic.004G166900, Sobic.004G168900, Sobic.004G169401, Sobic.004G170300, Sobic.004G172600, Sobic.004G172700, Sobic.004G173200,
Sobic.004G177100, Sobic.004G181600, Sobic.004G181700, Sobic.004G183100, Sobic.004G186900, Sobic.004G194900, Sobic.004G196600, Sobic.004G197800, Sobic.004G200866, Sobic.004G202200, Sobic.004G202600, Sobic.004G202800, Sobic.004G203000, Sobic.004G203500, Sobic.004G204100, Sobic.004G205400, Sobic.004G205700, Sobic.004G206401, Sobic.004G207200, Sobic.004G207766, Sobic.004G210500, Sobic.004G211600, Sobic.004G212250, Sobic.004G213200, Sobic.004G216400,
Sobic.004G216700, Sobic.004G217450, Sobic.004G222500, Sobic.004G223600, Sobic.004G224000, Sobic.004G226600, Sobic.004G226900, Sobic.004G228900, Sobic.004G231300, Sobic.004G231400, Sobic.004G231501, Sobic.004G231900, Sobic.004G232000, Sobic.004G233400, Sobic.004G235200, Sobic.004G236300, Sobic.004G236400, Sobic.004G241300, Sobic.004G244100, Sobic.004G248100, Sobic.004G248600, Sobic.004G249900, Sobic.004G251350, Sobic.004G252000, Sobic.004G252100,
Sobic.004G252900, Sobic.004G253601, Sobic.004G259700, Sobic.004G261700, Sobic.004G262100, Sobic.004G262300, Sobic.004G262900, Sobic.004G263000, Sobic.004G263200, Sobic.004G263300, Sobic.004G267800, Sobic.004G268200, Sobic.004G270350, Sobic.004G270600, Sobic.004G272400, Sobic.004G273600, Sobic.004G275100, Sobic.004G275900, Sobic.004G277400, Sobic.004G279150, Sobic.004G279300, Sobic.004G280500, Sobic.004G281400, Sobic.004G285800, Sobic.004G290200,
Sobic.004G291400, Sobic.004G294200, Sobic.004G294800, Sobic.004G297000, Sobic.004G297100, Sobic.004G298500, Sobic.004G300300, Sobic.004G300900, Sobic.004G301400, Sobic.004G301650, Sobic.004G305000, Sobic.004G305200, Sobic.004G307200, Sobic.004G307400, Sobic.004G307500, Sobic.004G308300, Sobic.004G309500, Sobic.004G310300, Sobic.004G310700, Sobic.004G313800, Sobic.004G314700, Sobic.004G315500, Sobic.004G317700, Sobic.004G319900, Sobic.004G321100,
Sobic.004G321800, Sobic.004G324400, Sobic.004G324900, Sobic.004G324950, Sobic.004G325000, Sobic.004G325300, Sobic.004G325600, Sobic.004G325700, Sobic.004G326100, Sobic.004G326500, Sobic.004G326600, Sobic.004G327900, Sobic.004G328900, Sobic.004G329300, Sobic.004G331100, Sobic.004G331600, Sobic.004G334000, Sobic.004G336800, Sobic.004G339700, Sobic.004G340400, Sobic.004G342400, Sobic.004G343400, Sobic.004G343500, Sobic.004G343766, Sobic.004G344301,
Sobic.004G344400, Sobic.004G344500, Sobic.004G344700, Sobic.004G344800, Sobic.004G346100, Sobic.004G346200, Sobic.004G347300, Sobic.004G347400, Sobic.004G347833, Sobic.004G348400, Sobic.004G349000, Sobic.004G349100, Sobic.004G349550, Sobic.004G350900, Sobic.004G351800, Sobic.004G352600, Sobic.004G353000, Sobic.004G353300, Sobic.004G355200, Sobic.004G358000, Sobic.004G359100, Sobic.005G000300, Sobic.005G000500, Sobic.005G002700, Sobic.005G008400,
Sobic.005G008600, Sobic.005G009300, Sobic.005G013050, Sobic.005G014400, Sobic.005G014500, Sobic.005G016400, Sobic.005G016500, Sobic.005G017400, Sobic.005G020100, Sobic.005G020501, Sobic.005G020900, Sobic.005G021000, Sobic.005G025400, Sobic.005G026100, Sobic.005G026400, Sobic.005G027350, Sobic.005G028500, Sobic.005G030100, Sobic.005G034500, Sobic.005G034600, Sobic.005G034700, Sobic.005G036100, Sobic.005G036300, Sobic.005G041300, Sobic.005G041900,
Sobic.005G042100, Sobic.005G044300, Sobic.005G045300, Sobic.005G047500, Sobic.005G048600, Sobic.005G049200, Sobic.005G051800, Sobic.005G055600, Sobic.005G064100, Sobic.005G066800, Sobic.005G072600, Sobic.005G077750, Sobic.005G080200, Sobic.005G084100, Sobic.005G087666, Sobic.005G094332, Sobic.005G104850, Sobic.005G110502, Sobic.005G110800, Sobic.005G113766, Sobic.005G116900, Sobic.005G120400, Sobic.005G129501, Sobic.005G131600, Sobic.005G132000,
Sobic.005G133266, Sobic.005G138800, Sobic.005G139150, Sobic.005G139400, Sobic.005G154000, Sobic.005G155300, Sobic.005G157500, Sobic.005G158300, Sobic.005G158400, Sobic.005G164500, Sobic.005G165900, Sobic.005G168300, Sobic.005G170150, Sobic.005G171001, Sobic.005G175200, Sobic.005G178300, Sobic.005G181000, Sobic.005G188200, Sobic.005G194000, Sobic.005G198300, Sobic.005G203300, Sobic.005G204900, Sobic.005G212201, Sobic.005G217000, Sobic.005G217400,
Sobic.005G232100, Sobic.006G002800, Sobic.006G002900, Sobic.006G004500, Sobic.006G008300, Sobic.006G008400, Sobic.006G008600, Sobic.006G008800, Sobic.006G012300, Sobic.006G013100, Sobic.006G014400, Sobic.006G014500, Sobic.006G015700, Sobic.006G016700, Sobic.006G017000, Sobic.006G017100, Sobic.006G019901, Sobic.006G027101, Sobic.006G028200, Sobic.006G029700, Sobic.006G030100, Sobic.006G030250, Sobic.006G032300, Sobic.006G033500, Sobic.006G037300,
Sobic.006G037650, Sobic.006G039800, Sobic.006G041100, Sobic.006G041866, Sobic.006G042900, Sobic.006G043600, Sobic.006G044932, Sobic.006G045000, Sobic.006G045500, Sobic.006G046700, Sobic.006G047500, Sobic.006G049633, Sobic.006G055200, Sobic.006G057000, Sobic.006G061000, Sobic.006G062433, Sobic.006G064000, Sobic.006G065400, Sobic.006G066300, Sobic.006G066800, Sobic.006G067000, Sobic.006G067500, Sobic.006G067600, Sobic.006G067900, Sobic.006G069050,
Sobic.006G071096, Sobic.006G072501, Sobic.006G074300, Sobic.006G075400, Sobic.006G076201, Sobic.006G076300, Sobic.006G077500, Sobic.006G079900, Sobic.006G080400, Sobic.006G080900, Sobic.006G082200, Sobic.006G082400, Sobic.006G082900, Sobic.006G083500, Sobic.006G083600, Sobic.006G084400, Sobic.006G084500, Sobic.006G085100, Sobic.006G085900, Sobic.006G086800, Sobic.006G087100, Sobic.006G091200, Sobic.006G092100, Sobic.006G094800, Sobic.006G095000,
Sobic.006G095200, Sobic.006G096700, Sobic.006G097400, Sobic.006G097800, Sobic.006G098500, Sobic.006G105000, Sobic.006G106000, Sobic.006G106300, Sobic.006G106400, Sobic.006G106800, Sobic.006G107600, Sobic.006G109400, Sobic.006G110700, Sobic.006G111600, Sobic.006G112850, Sobic.006G114300, Sobic.006G114800, Sobic.006G115100, Sobic.006G115400, Sobic.006G119900, Sobic.006G120200, Sobic.006G121400, Sobic.006G121700, Sobic.006G122100, Sobic.006G123200,
Sobic.006G124000, Sobic.006G124300, Sobic.006G125900, Sobic.006G126000, Sobic.006G126600, Sobic.006G126800, Sobic.006G127500, Sobic.006G127600, Sobic.006G127700, Sobic.006G127750, Sobic.006G128300, Sobic.006G128400, Sobic.006G130100, Sobic.006G131200, Sobic.006G132800, Sobic.006G133500, Sobic.006G133800, Sobic.006G135100, Sobic.006G135200, Sobic.006G136600, Sobic.006G137500, Sobic.006G138100, Sobic.006G138200, Sobic.006G138400, Sobic.006G139300,
Sobic.006G140400, Sobic.006G140600, Sobic.006G140900, Sobic.006G141500, Sobic.006G141900, Sobic.006G142365, Sobic.006G143300, Sobic.006G143900, Sobic.006G144000, Sobic.006G144400, Sobic.006G146400, Sobic.006G146800, Sobic.006G148900, Sobic.006G149200, Sobic.006G149500, Sobic.006G152700, Sobic.006G154000, Sobic.006G154300, Sobic.006G154900, Sobic.006G155000, Sobic.006G156000, Sobic.006G157400, Sobic.006G157700, Sobic.006G158600, Sobic.006G159300,
Sobic.006G159350, Sobic.006G159700, Sobic.006G160900, Sobic.006G161500, Sobic.006G167100, Sobic.006G167200, Sobic.006G168800, Sobic.006G168900, Sobic.006G169300, Sobic.006G169500, Sobic.006G169700, Sobic.006G170300, Sobic.006G171700, Sobic.006G172300, Sobic.006G172900, Sobic.006G175400, Sobic.006G176000, Sobic.006G176200, Sobic.006G176700, Sobic.006G177300, Sobic.006G177600, Sobic.006G177700, Sobic.006G178000, Sobic.006G178100, Sobic.006G179000,
Sobic.006G180300, Sobic.006G182500, Sobic.006G182800, Sobic.006G183100, Sobic.006G184300, Sobic.006G184700, Sobic.006G184800, Sobic.006G185700, Sobic.006G187000, Sobic.006G190500, Sobic.006G192150, Sobic.006G192600, Sobic.006G192700, Sobic.006G194700, Sobic.006G195900, Sobic.006G196300, Sobic.006G196900, Sobic.006G197900, Sobic.006G198200, Sobic.006G201300, Sobic.006G202300, Sobic.006G204500, Sobic.006G204800, Sobic.006G205100, Sobic.006G205900,
Sobic.006G206900, Sobic.006G207200, Sobic.006G207600, Sobic.006G208100, Sobic.006G208500, Sobic.006G209850, Sobic.006G210266, Sobic.006G211200, Sobic.006G212000, Sobic.006G212600, Sobic.006G212900, Sobic.006G213000, Sobic.006G214200, Sobic.006G214400, Sobic.006G215650, Sobic.006G215700, Sobic.006G217000, Sobic.006G217400, Sobic.006G218000, Sobic.006G218700, Sobic.006G220000, Sobic.006G221600, Sobic.006G221700, Sobic.006G225200, Sobic.006G225400,
Sobic.006G228400, Sobic.006G228500, Sobic.006G228700, Sobic.006G230300, Sobic.006G231332, Sobic.006G231400, Sobic.006G231900, Sobic.006G233000, Sobic.006G235600, Sobic.006G236300, Sobic.006G237400, Sobic.006G237500, Sobic.006G238900, Sobic.006G239000, Sobic.006G239300, Sobic.006G239400, Sobic.006G240100, Sobic.006G240900, Sobic.006G241200, Sobic.006G242500, Sobic.006G243000, Sobic.006G243100, Sobic.006G243400, Sobic.006G244700, Sobic.006G247400,
Sobic.006G248600, Sobic.006G248700, Sobic.006G248900, Sobic.006G249700, Sobic.006G255700, Sobic.006G257200, Sobic.006G257300, Sobic.006G258900, Sobic.006G259100, Sobic.006G259600, Sobic.006G262300, Sobic.006G263700, Sobic.006G264800, Sobic.006G265700, Sobic.006G266100, Sobic.006G266850, Sobic.006G267800, Sobic.006G268100, Sobic.006G268200, Sobic.006G269400, Sobic.006G269501, Sobic.006G271800, Sobic.006G272300, Sobic.006G272400, Sobic.006G274100,
Sobic.006G274600, Sobic.006G275600, Sobic.006G275700, Sobic.006G275800, Sobic.006G276100, Sobic.006G276200, Sobic.006G279200, Sobic.006G280250, Sobic.006G281066, Sobic.007G001600, Sobic.007G002300, Sobic.007G004000, Sobic.007G007700, Sobic.007G008800, Sobic.007G013400, Sobic.007G013500, Sobic.007G013900, Sobic.007G018200, Sobic.007G018400, Sobic.007G018651, Sobic.007G019000, Sobic.007G019100, Sobic.007G019400, Sobic.007G020000, Sobic.007G022000,
Sobic.007G022600, Sobic.007G026000, Sobic.007G026300, Sobic.007G026900, Sobic.007G028900, Sobic.007G031000, Sobic.007G037900, Sobic.007G038000, Sobic.007G043750, Sobic.007G043900, Sobic.007G048500, Sobic.007G050400, Sobic.007G054500, Sobic.007G055100, Sobic.007G056900, Sobic.007G065600, Sobic.007G069900, Sobic.007G074300, Sobic.007G075200, Sobic.007G077900, Sobic.007G078100, Sobic.007G080100, Sobic.007G086600, Sobic.007G088900, Sobic.007G090300,
Sobic.007G090900, Sobic.007G095100, Sobic.007G096000, Sobic.007G098100, Sobic.007G111200, Sobic.007G113950, Sobic.007G115100, Sobic.007G115600, Sobic.007G115700, Sobic.007G119500, Sobic.007G124400, Sobic.007G128000, Sobic.007G130000, Sobic.007G133700, Sobic.007G133733, Sobic.007G134800, Sobic.007G134900, Sobic.007G136600, Sobic.007G137201, Sobic.007G139100, Sobic.007G140300, Sobic.007G140700, Sobic.007G146600, Sobic.007G148300, Sobic.007G150700,
Sobic.007G150900, Sobic.007G153700, Sobic.007G156700, Sobic.007G157600, Sobic.007G157900, Sobic.007G158300, Sobic.007G159700, Sobic.007G159800, Sobic.007G160600, Sobic.007G161000, Sobic.007G161600, Sobic.007G163700, Sobic.007G163800, Sobic.007G164400, Sobic.007G167000, Sobic.007G168200, Sobic.007G168300, Sobic.007G169000, Sobic.007G171500, Sobic.007G173700, Sobic.007G175500, Sobic.007G177300, Sobic.007G177801, Sobic.007G178600, Sobic.007G180600,
Sobic.007G180800, Sobic.007G181400, Sobic.007G182801, Sobic.007G184200, Sobic.007G184400, Sobic.007G184500, Sobic.007G184600, Sobic.007G184700, Sobic.007G185801, Sobic.007G187700, Sobic.007G189800, Sobic.007G190466, Sobic.007G190700, Sobic.007G193800, Sobic.007G193900, Sobic.007G194500, Sobic.007G194700, Sobic.007G195000, Sobic.007G195100, Sobic.007G197000, Sobic.007G197450, Sobic.007G200500, Sobic.007G202800, Sobic.007G203000, Sobic.007G203700,
Sobic.007G204100, Sobic.007G205700, Sobic.007G206200, Sobic.007G206800, Sobic.007G207200, Sobic.007G207600, Sobic.007G208000, Sobic.007G208800, Sobic.007G209500, Sobic.007G213100, Sobic.007G217700, Sobic.007G222700, Sobic.007G225400, Sobic.007G225600, Sobic.007G226100, Sobic.008G000600, Sobic.008G006200, Sobic.008G008601, Sobic.008G011901, Sobic.008G017400, Sobic.008G018600, Sobic.008G019466, Sobic.008G019532, Sobic.008G019700, Sobic.008G020500,
Sobic.008G021000, Sobic.008G021100, Sobic.008G021700, Sobic.008G022600, Sobic.008G022701, Sobic.008G023401, Sobic.008G024100, Sobic.008G024800, Sobic.008G025200, Sobic.008G026400, Sobic.008G033500, Sobic.008G033600, Sobic.008G033900, Sobic.008G034400, Sobic.008G035300, Sobic.008G035501, Sobic.008G035700, Sobic.008G036300, Sobic.008G039600, Sobic.008G040000, Sobic.008G040100, Sobic.008G042700, Sobic.008G042800, Sobic.008G043500, Sobic.008G045100,
Sobic.008G046900, Sobic.008G050400, Sobic.008G052900, Sobic.008G053500, Sobic.008G054000, Sobic.008G054400, Sobic.008G054600, Sobic.008G058200, Sobic.008G058600, Sobic.008G061100, Sobic.008G061201, Sobic.008G062900, Sobic.008G070600, Sobic.008G075300, Sobic.008G083650, Sobic.008G084100, Sobic.008G088100, Sobic.008G088200, Sobic.008G088812, Sobic.008G089700, Sobic.008G098300, Sobic.008G098800, Sobic.008G100000, Sobic.008G100700, Sobic.008G103900,
Sobic.008G104100, Sobic.008G104200, Sobic.008G108500, Sobic.008G110600, Sobic.008G112100, Sobic.008G113200, Sobic.008G113400, Sobic.008G114900, Sobic.008G116300, Sobic.008G116600, Sobic.008G117100, Sobic.008G122250, Sobic.008G125700, Sobic.008G127200, Sobic.008G127300, Sobic.008G127550, Sobic.008G129300, Sobic.008G129700, Sobic.008G129800, Sobic.008G133000, Sobic.008G134900, Sobic.008G135701, Sobic.008G136100, Sobic.008G139300, Sobic.008G139700,
Sobic.008G140800, Sobic.008G144600, Sobic.008G146100, Sobic.008G147500, Sobic.008G151900, Sobic.008G153500, Sobic.008G160000, Sobic.008G161800, Sobic.008G162000, Sobic.008G162300, Sobic.008G164101, Sobic.008G164600, Sobic.008G165000, Sobic.008G165100, Sobic.008G170500, Sobic.008G171700, Sobic.008G171800, Sobic.008G173900, Sobic.008G179000, Sobic.008G184000, Sobic.008G184500, Sobic.008G188500, Sobic.008G190400, Sobic.009G001900, Sobic.009G005750,
Sobic.009G006700, Sobic.009G007800, Sobic.009G010700, Sobic.009G015000, Sobic.009G015133, Sobic.009G016201, Sobic.009G016400, Sobic.009G016500, Sobic.009G017500, Sobic.009G020800, Sobic.009G022100, Sobic.009G023700, Sobic.009G024300, Sobic.009G024400, Sobic.009G024600, Sobic.009G026101, Sobic.009G026500, Sobic.009G026650, Sobic.009G026800, Sobic.009G027300, Sobic.009G030701, Sobic.009G031000, Sobic.009G034000, Sobic.009G034400, Sobic.009G037600,
Sobic.009G037700, Sobic.009G038600, Sobic.009G038701, Sobic.009G038800, Sobic.009G040600, Sobic.009G040700, Sobic.009G041900, Sobic.009G042000, Sobic.009G042900, Sobic.009G044100, Sobic.009G044700, Sobic.009G045000, Sobic.009G045100, Sobic.009G045900, Sobic.009G046100, Sobic.009G049400, Sobic.009G050100, Sobic.009G050200, Sobic.009G052200, Sobic.009G052700, Sobic.009G054900, Sobic.009G056800, Sobic.009G057300, Sobic.009G065700, Sobic.009G068000,
Sobic.009G069800, Sobic.009G070000, Sobic.009G072700, Sobic.009G077100, Sobic.009G080400, Sobic.009G088200, Sobic.009G092200, Sobic.009G092900, Sobic.009G093900, Sobic.009G098100, Sobic.009G103000, Sobic.009G103300, Sobic.009G104100, Sobic.009G104500, Sobic.009G104700, Sobic.009G105200, Sobic.009G105800, Sobic.009G105900, Sobic.009G112900, Sobic.009G124400, Sobic.009G127500, Sobic.009G129700, Sobic.009G130400, Sobic.009G130500, Sobic.009G130700,
Sobic.009G130800, Sobic.009G131550, Sobic.009G131600, Sobic.009G131900, Sobic.009G133500, Sobic.009G134600, Sobic.009G135400, Sobic.009G135550, Sobic.009G136950, Sobic.009G140500, Sobic.009G140700, Sobic.009G140800, Sobic.009G142600, Sobic.009G143000, Sobic.009G143900, Sobic.009G145101, Sobic.009G147500, Sobic.009G147800, Sobic.009G148100, Sobic.009G148700, Sobic.009G149900, Sobic.009G151100, Sobic.009G152350, Sobic.009G157100, Sobic.009G157600,
Sobic.009G157900, Sobic.009G159300, Sobic.009G161900, Sobic.009G162000, Sobic.009G163400, Sobic.009G164200, Sobic.009G166700, Sobic.009G167800, Sobic.009G168100, Sobic.009G171200, Sobic.009G174800, Sobic.009G177700, Sobic.009G179600, Sobic.009G180200, Sobic.009G182000, Sobic.009G182200, Sobic.009G187300, Sobic.009G187400, Sobic.009G188750, Sobic.009G189200, Sobic.009G189400, Sobic.009G190100, Sobic.009G191700, Sobic.009G194200, Sobic.009G195500,
Sobic.009G198900, Sobic.009G200900, Sobic.009G201000, Sobic.009G202400, Sobic.009G203733, Sobic.009G203800, Sobic.009G207200, Sobic.009G207300, Sobic.009G208400, Sobic.009G208800, Sobic.009G210500, Sobic.009G211100, Sobic.009G212200, Sobic.009G212300, Sobic.009G213200, Sobic.009G213300, Sobic.009G213700, Sobic.009G214000, Sobic.009G216000, Sobic.009G216050, Sobic.009G216600, Sobic.009G217300, Sobic.009G219900, Sobic.009G221600, Sobic.009G222600,
Sobic.009G223100, Sobic.009G223500, Sobic.009G224200, Sobic.009G225200, Sobic.009G225900, Sobic.009G226700, Sobic.009G228300, Sobic.009G228500, Sobic.009G228600, Sobic.009G229500, Sobic.009G231200, Sobic.009G232400, Sobic.009G232500, Sobic.009G234000, Sobic.009G235100, Sobic.009G237400, Sobic.009G238100, Sobic.009G239900, Sobic.009G240900, Sobic.009G241200, Sobic.009G242700, Sobic.009G243000, Sobic.009G245700, Sobic.009G246200, Sobic.009G247300,
Sobic.009G247400, Sobic.009G247601, Sobic.009G248700, Sobic.009G250000, Sobic.009G251300, Sobic.009G251600, Sobic.009G254200, Sobic.009G255600, Sobic.009G255700, Sobic.009G258150, Sobic.009G258500, Sobic.009G259300, Sobic.010G000800, Sobic.010G001700, Sobic.010G003200, Sobic.010G003400, Sobic.010G007800, Sobic.010G008900, Sobic.010G009200, Sobic.010G009250, Sobic.010G013200, Sobic.010G013700, Sobic.010G013900, Sobic.010G015000, Sobic.010G015100,
Sobic.010G017300, Sobic.010G017900, Sobic.010G018800, Sobic.010G018900, Sobic.010G025200, Sobic.010G028000, Sobic.010G028100, Sobic.010G031400, Sobic.010G032300, Sobic.010G032500, Sobic.010G032700, Sobic.010G040000, Sobic.010G040100, Sobic.010G043000, Sobic.010G043500, Sobic.010G043800, Sobic.010G045000, Sobic.010G047600, Sobic.010G047900, Sobic.010G048400, Sobic.010G049800, Sobic.010G051800, Sobic.010G052300, Sobic.010G053600, Sobic.010G054100,
Sobic.010G054300, Sobic.010G055700, Sobic.010G056100, Sobic.010G059500, Sobic.010G062600, Sobic.010G065700, Sobic.010G066400, Sobic.010G066500, Sobic.010G067000, Sobic.010G067400, Sobic.010G070000, Sobic.010G070500, Sobic.010G070600, Sobic.010G071000, Sobic.010G072400, Sobic.010G073000, Sobic.010G073800, Sobic.010G073900, Sobic.010G076400, Sobic.010G076900, Sobic.010G079500, Sobic.010G080800, Sobic.010G082700, Sobic.010G083000, Sobic.010G083050,
Sobic.010G083300, Sobic.010G085100, Sobic.010G085500, Sobic.010G088300, Sobic.010G089800, Sobic.010G091200, Sobic.010G091500, Sobic.010G092801, Sobic.010G093200, Sobic.010G094900, Sobic.010G095300, Sobic.010G099600, Sobic.010G100800, Sobic.010G101200, Sobic.010G102800, Sobic.010G103800, Sobic.010G108500, Sobic.010G109300, Sobic.010G109400, Sobic.010G112800, Sobic.010G114000, Sobic.010G114200, Sobic.010G115200, Sobic.010G121100, Sobic.010G125500,
Sobic.010G135100, Sobic.010G136250, Sobic.010G136601, Sobic.010G148200, Sobic.010G151575, Sobic.010G164900, Sobic.010G170000, Sobic.010G170900, Sobic.010G178050, Sobic.010G178100, Sobic.010G178700, Sobic.010G178800, Sobic.010G180750, Sobic.010G181150, Sobic.010G181500, Sobic.010G183032, Sobic.010G183300, Sobic.010G184900, Sobic.010G187600, Sobic.010G188000, Sobic.010G189800, Sobic.010G190500, Sobic.010G193900, Sobic.010G194500, Sobic.010G195301,
Sobic.010G195701, Sobic.010G196600, Sobic.010G197400, Sobic.010G197900, Sobic.010G199300, Sobic.010G199900, Sobic.010G200900, Sobic.010G201900, Sobic.010G202800, Sobic.010G202900, Sobic.010G204900, Sobic.010G205200, Sobic.010G205300, Sobic.010G205800, Sobic.010G206200, Sobic.010G206300, Sobic.010G207400, Sobic.010G209000, Sobic.010G213600, Sobic.010G215500, Sobic.010G216100, Sobic.010G217400, Sobic.010G217800, Sobic.010G217900, Sobic.010G219200,
Sobic.010G220900, Sobic.010G221032, Sobic.010G222900, Sobic.010G225500, Sobic.010G226201, Sobic.010G230200, Sobic.010G234700, Sobic.010G236300, Sobic.010G240500, Sobic.010G240700, Sobic.010G240900, Sobic.010G245900, Sobic.010G246700, Sobic.010G247500, Sobic.010G247700, Sobic.010G249100, Sobic.010G249600, Sobic.010G250100, Sobic.010G250700, Sobic.010G252600, Sobic.010G253000, Sobic.010G254900, Sobic.010G255300, Sobic.010G255500, Sobic.010G255700,
Sobic.010G256600, Sobic.010G256700, Sobic.010G256932, Sobic.010G257600, Sobic.010G258000, Sobic.010G258600, Sobic.010G260400, Sobic.010G261900, Sobic.010G263051, Sobic.010G264200, Sobic.010G264300, Sobic.010G269300, Sobic.010G269500, Sobic.010G269600, Sobic.010G269800, Sobic.010G275200, Sobic.010G277900, Sobic.010G278300, Sobic.K001650, Sobic.K003600, Sobic.K005300, Sobic.K008500, Sobic.K009600, Sobic.K020500, Sobic.K023800,
Sobic.K033000
